A KEGG organism pathway
Organism: Streptococcus koreensis (Prokaryotes > Bacteria > Bacilli > Streptococcus)
The steps and any description are KEGG's general ones. This genome's genes are matched to them by orthology.

Reactions:
* L-Glutamate <=> Ammonia + 2-Oxoglutarate. L-Glutamate + NADP+ + H2O <=> 2-Oxoglutarate + Ammonia + NADPH + H+ (R00248, EC 1.4.1.4). Catalysed by glutamate dehydrogenase (NADP+): D7D50_04915.
* L-Glutamate => L-Glutamine. ATP + L-Glutamate + Ammonia <=> ADP + Orthophosphate + L-Glutamine (R00253, EC 6.3.1.2). Catalysed by glutamine synthetase: glnA (D7D50_04175).
* L-Glutamine => Ammonia + L-Glutamate. L-Glutamine + H2O <=> L-Glutamate + Ammonia (R00256, EC 6.3.5.5). Catalysed by carbamoyl-phosphate synthase large subunit: D7D50_07545; carbamoyl-phosphate synthase small subunit: D7D50_07540.
* L-Glutamine => Carbamoyl phosphate. 2 ATP + L-Glutamine + HCO3- + H2O <=> 2 ADP + Orthophosphate + L-Glutamate + Carbamoyl phosphate (R00575, EC 6.3.5.5). Catalysed by carbamoyl-phosphate synthase large subunit: D7D50_07545; carbamoyl-phosphate synthase small subunit: D7D50_07540.
* L-Glutamine => D-Glucosamine 6-phosphate. L-Glutamine + D-Fructose 6-phosphate <=> L-Glutamate + D-Glucosamine 6-phosphate (R00768, EC 2.6.1.16). Catalysed by glutamine---fructose-6-phosphate transaminase (isomerizing): glmS (D7D50_01550).
* L-Glutamine => 5-Phosphoribosylamine. 5-Phosphoribosylamine + Diphosphate + L-Glutamate <=> L-Glutamine + 5-Phospho-alpha-D-ribose 1-diphosphate + H2O (R01072, EC 2.4.2.14). Catalysed by amidophosphoribosyltransferase: D7D50_02875.
* L-Alanine <=> Pyruvate. L-Alanine + 2-Oxoglutarate <=> Pyruvate + L-Glutamate (R00258, EC 2.6.1.2). Catalysed by alanine-synthesizing transaminase: D7D50_05285.
* Pyruvate => L-Alanine. L-Alanine + NAD+ + H2O <=> Pyruvate + Ammonia + NADH + H+ (R00396, EC 1.4.1.1). Catalysed by alanine dehydrogenase: ald (D7D50_06025).
* L-Aspartate => L-Asparagine. ATP + L-Aspartate + Ammonia <=> AMP + Diphosphate + L-Asparagine (R00483, EC 6.3.1.1). Catalysed by aspartate--ammonia ligase: D7D50_02560.
* L-Asparagine => L-Aspartate. L-Asparagine + H2O <=> L-Aspartate + Ammonia (R00485, EC 3.5.1.1). Catalysed by L-asparaginase: D7D50_05270.
* L-Asparagine => 2-Oxosuccinamate. L-Asparagine + 2-Oxo acid <=> 2-Oxosuccinamate + L-Amino acid (R01346, EC 2.6.1.14). Catalysed by asparagine---oxo-acid transaminase: D7D50_07385.
* L-Aspartate => N6-(1,2-Dicarboxyethyl)-AMP. GTP + IMP + L-Aspartate <=> GDP + Orthophosphate + N6-(1,2-Dicarboxyethyl)-AMP (R01135, EC 6.3.4.4). Catalysed by adenylosuccinate synthase: D7D50_03760.
* N6-(1,2-Dicarboxyethyl)-AMP => Fumarate. N6-(1,2-Dicarboxyethyl)-AMP <=> Fumarate + AMP (R01083, EC 4.3.2.2). Catalysed by adenylosuccinate lyase: purB (D7D50_02830).
* L-Aspartate => N-Carbamoyl-L-aspartate. Carbamoyl phosphate + L-Aspartate <=> Orthophosphate + N-Carbamoyl-L-aspartate (R01397, EC 2.1.3.2). Catalysed by aspartate carbamoyltransferase catalytic subunit: D7D50_07535.

Compounds on the reference map, across all species:
Ammonia; Pyruvate; L-Glutamate; 2-Oxoglutarate; Oxaloacetate; L-Alanine; Succinate; L-Aspartate; L-Glutamine; Fumarate; L-Asparagine; Citrate; Carbamoyl phosphate; Succinate semialdehyde; 4-Aminobutanoate; D-Glucosamine 6-phosphate; D-Aspartate; N-Carbamoyl-L-aspartate; 2-Oxoglutaramate; N-Acetyl-L-aspartate; 2-Oxosuccinamate; 5-Phosphoribosylamine; N-(L-Arginino)succinate; N6-(1,2-Dicarboxyethyl)-AMP; (S)-1-Pyrroline-5-carboxylate; N-Acetylaspartylglutamate; beta-Citryl-L-glutamate; N-Acetylaspartylglutamylglutamate

The pathway described above: Alanine, aspartate and glutamate metabolism - Streptococcus koreensis
KEGG pathway ski00250
Class: Metabolism > Amino acid metabolism

Related pathways:
* Glycolysis / Gluconeogenesis; Citrate cycle (TCA cycle); Arginine biosynthesis; Purine metabolism; Pyrimidine metabolism; Glycine, serine and threonine metabolism; Monobactam biosynthesis; Lysine biosynthesis; Histidine metabolism; Cyanoamino acid metabolism; D-Amino acid metabolism; Glutathione metabolism; Amino sugar and nucleotide sugar metabolism; Pyruvate metabolism; Glyoxylate and dicarboxylate metabolism; Butanoate metabolism; C5-Branched dibasic acid metabolism; Nicotinate and nicotinamide metabolism; Pantothenate and CoA biosynthesis; Porphyrin metabolism; Nitrogen metabolism
